Mucin type O-glycan biosynthesis - Balaenoptera acutorostrata scammoni (minke whale)
KEGG pathway bacu00512
Organism: Balaenoptera acutorostrata scammoni (minke whale) (Eukaryotes > Animals > Mammals > Artiodactyla)
Genes are placed on KEGG's reference pathway by orthology. The organism may not use every step.
Class: Metabolism > Glycan biosynthesis and metabolism

[O-glycan biosynthesis, mucin type core (module M00056, complete in this genome)]
1. [Protein]-L-serine + UDP-N-acetyl-D-galactosamine => Tn antigen. UDP-N-acetyl-D-galactosamine + [Protein]-L-serine <=> UDP + Tn antigen (R05907, EC 2.4.1.41). Catalysed by polypeptide N-acetylgalactosaminyltransferase: GALNT5 (102997421), GALNT4 (102999293), 103002895, GALNT7 (103003184), GALNTL5 (103003223), GALNT11 (103003508), GALNT14 (103003826), GALNT1 (103007205), GALNT15 (103007412), GALNT17 (103011866), GALNT16 (103013374), GALNT2 (103014065), GALNT10 (103016452), GALNT6 (103016516), GALNT12 (103016691), GALNT8 (103016750), GALNT18 (103017158), GALNT13 (103017186), GALNTL6 (103019626), GALNT9 (103019952), GALNT3 (103020798).
2. Tn antigen => Thomsen-Friedenreich antigen. UDP-D-galactose + Tn antigen <=> UDP + Thomsen-Friedenreich antigen (R05908, EC 2.4.1.122). Catalysed by glycoprotein-N-acetylgalactosamine 3-beta-galactosyltransferase: C1GALT1 (103001219); C1GALT1-specific chaperone 1: C1GALT1C1 (103004134).
3. Thomsen-Friedenreich antigen => (Gal)1 (GalNAc)1 (GlcNAc)1 (Ser/Thr)1. UDP-N-acetyl-D-glucosamine + Thomsen-Friedenreich antigen <=> UDP + G00025 (R05912, EC 2.4.1.102). Catalysed by beta-1,3-galactosyl-O-glycosyl-glycoprotein beta-1,6-N-acetylglucosaminyltransferase: GCNT1 (103015488); N-acetylglucosaminyltransferase 3, mucin type: GCNT3 (103013662); beta-1,6-N-acetylglucosaminyltransferase 4: GCNT4 (103011718).
4. From the product of step 1: Tn antigen => (GalNAc)1 (GlcNAc)1 (Ser/Thr)1. UDP-N-acetyl-D-glucosamine + Tn antigen <=> UDP + G00028 (R05909, EC 2.4.1.147). Catalysed by acetylgalactosaminyl-O-glycosyl-glycoprotein beta-1,3-N-acetylglucosaminyltransferase: B3GNT6 (103008870).
5. (GalNAc)1 (GlcNAc)1 (Ser/Thr)1 => (GalNAc)1 (GlcNAc)2 (Ser/Thr)1. UDP-N-acetyl-D-glucosamine + G00028 <=> UDP + G00029 (R05915, EC 2.4.1.148). Catalysed by N-acetylglucosaminyltransferase 3, mucin type: GCNT3.
6. From the product of step 1: Tn antigen => (GalNAc)1 (GlcNAc)1 (Ser/Thr)1. UDP-N-acetyl-D-glucosamine + Tn antigen <=> UDP + G00031 (R05910, EC 2.4.1.102). Catalysed by beta-1,3-galactosyl-O-glycosyl-glycoprotein beta-1,6-N-acetylglucosaminyltransferase: GCNT1.

[Further reactions]
- Tn antigen => Sialyl-Tn antigen. CMP-N-acetylneuraminate + Tn antigen <=> CMP + Sialyl-Tn antigen (R05911, EC 2.4.3.3). Catalysed by alpha-N-acetylgalactosaminide alpha-2,6-sialyltransferase (sialyltransferase 7A): ST6GALNAC1 (103012251).
- Thomsen-Friedenreich antigen => Sialyl T antigen. CMP-N-acetylneuraminate + Thomsen-Friedenreich antigen <=> CMP + Sialyl T antigen (R05913, EC 2.4.3.4). Catalysed by beta-galactoside alpha-2,3-sialyltransferase (sialyltransferase 4A): ST3GAL1 (102998657); beta-galactoside alpha-2,3-sialyltransferase (sialyltransferase 4B): ST3GAL2 (102997215).
- Sialyl T antigen => (Gal)1 (GalNAc)1 (Neu5Ac)2 (Ser/Thr)1. CMP-N-acetylneuraminate + Sialyl T antigen <=> CMP + G00027 (R05914, EC 2.4.3.3, 2.4.3.7). Catalysed by N-acetylgalactosaminide alpha-2,6-sialyltransferase (sialyltransferase 7C): ST6GALNAC3 (103020698); N-acetylgalactosaminide alpha-2,6-sialyltransferase (sialyltransferase 7D): ST6GALNAC4 (103005340); alpha-N-acetylgalactosaminide alpha-2,6-sialyltransferase (sialyltransferase 7A): ST6GALNAC1; alpha-N-acetylgalactosaminide alpha-2,6-sialyltransferase (sialyltransferase 7B): ST6GALNAC2 (103011965).
- Thomsen-Friedenreich antigen => (Gal)1 (GalNAc)1 (Neu5Ac)1 (Ser/Thr)1. CMP-N-acetylneuraminate + Thomsen-Friedenreich antigen <=> CMP + G10794 (R12704, EC 2.4.3.3). Catalysed by alpha-N-acetylgalactosaminide alpha-2,6-sialyltransferase (sialyltransferase 7A): ST6GALNAC1; alpha-N-acetylgalactosaminide alpha-2,6-sialyltransferase (sialyltransferase 7B): ST6GALNAC2.
- Thomsen-Friedenreich antigen => (Gal)1 (GalNAc)1 (GlcNAc)1 (Ser/Thr)1. UDP-N-acetyl-D-glucosamine + Thomsen-Friedenreich antigen <=> UDP + G13153 (R12705). Catalysed by beta-1,3-N-acetylglucosaminyltransferase 3: B3GNT3 (103012961).
- (GalNAc)1 (GlcNAc)1 (Ser/Thr)1 => (Gal)1 (GalNAc)1 (GlcNAc)1 (Ser/Thr)1. UDP-D-galactose + G00031 <=> UDP + G00032 (R07628, EC 2.4.1.-). Catalysed by beta-1,4-galactosyltransferase 5: B4GALT5 (103018697).

[Modules complete in this genome]
- O-glycan biosynthesis, mucin type core (M00056)
